L-threonine biosynthesis in Roseovarius faecimaris

Class: Amino-acid biosynthesis. Proteins placed by automatic annotation (unreviewed entries).

Sub-pathway: L-threonine from L-aspartate
Step 1 of 5: aspartate kinase (EC 2.7.2.4). Genes: EI983_04135 (A0A6I6IKV7)
  L-aspartate + ATP = 4-phospho-L-aspartate + ADP [RHEA:23776]
Step 2 of 5: aspartate-semialdehyde dehydrogenase (EC 1.2.1.11). Genes: asd (EI983_02205, A0A6I6IM39)
  L-aspartate 4-semialdehyde + phosphate + NADP(+) = 4-phospho-L-aspartate + NADPH + H(+) [RHEA:24284]
Step 5 of 5: threonine synthase (EC 4.2.3.1). Genes: EI983_04390 (A0A6I6IQQ4)
  O-phospho-L-homoserine + H2O = L-threonine + phosphate [RHEA:10840]

Not placed at a step:
Other members. Genes: EI983_12545 (A0A6I6IT37)
